wogonin metabolism

Organism: Marchantia polymorpha
Source: MpolymorphaCyc enzyme list, placed on PMN pathways by enzyme name (computationally predicted pathway/genome database)

Steps:
1. UDP-α-D-glucuronate + wogonin => UDP + wogonin 7-O-β-D-glucuronate + H+ (EC 2.4.1.253; RXN-14060)
   no enzyme is linked to this step in the database
   follows step 2
2. wogonin 7-O-β-D-glucuronate + H2O => wogonin + D-glucopyranuronate (EC 3.2.1.167; RXN-14062)
   no enzyme is linked to this step in the database
3. wogonin + UDP-α-D-glucose => wogonin 7-O-β-D-glucoside + UDP + H+ (EC 2.4.1; RXN-14239)
   enzyme: wogonin 7-O-glucosyltransferase, encoded by Mapoly0013s0186

Genes (1): Mapoly0013s0186

Identifier: PWY-7213
Pathway class: Flavone Biosynthesis
Evidence in the reference record: computational

Summary (from the reference record of this pathway):
Scutellaria baicalensis (Baikal skullcap), a species of the Lamiacea family, belongs to the 50 most important medicinal herbs used in traditional Chinese medicine. Especially the roots of this plant are rich on flavones which are characteristic tracer compounds in Scutellaria plants. The flavone aglycones and glucuronide baicalin, baicalein (see baicalein metabolism), wogonin 7-O-β-D-glucuronate and wogonin are the most extensively studied flavones from Scutellaria and have shown interesting pharmacological properties [PMID 20708926]. Wogonin has been shown its antitumor properties by inducing apoptosis in malignant cells [PMID 23371323], inhibits the hydrogen peroxide induced vascular permeability which may have therapeutic potential for treating breast cancer [PMID 23246481], showed neuro-protective properties in human neural stem cells [PMID 23063682] and has been successfully tested as agent against ocular diseases [PMID 22928823]. The metabolism of wogonin comprises 7-O-glucurosylation [PMID 10724177], deglucuronidation, [PMID 8593473], [PMID 10858442] and 7-O-glucosylation [PMID 10872235] reactions. In contrary to baicalein the 8-methylated flavone wogonin is not an accepted substrate for cell wall peroxidases and therefore not involved in the detoxification of hydrogen peroxide (see baicalein degradation (hydrogen peroxide detoxification)).
